FAD biosynthesis in Nesterenkonia sedimenti

Class: Cofactor biosynthesis. Proteins placed by automatic annotation (unreviewed entries).

Sub-pathway: FAD from FMN
Step 1 of 1: FAD synthase (EC 2.7.7.2); riboflavin kinase (EC 2.7.1.26). Genes: HGQ17_14010 (A0A7X8TLQ0)
  FMN + ATP + H(+) = FAD + diphosphate [RHEA:17237]
  riboflavin + ATP = FMN + ADP + H(+) [RHEA:14357]
